L-homocysteine biosynthesis in Gossypium trilobum

Class: Amino-acid biosynthesis. Proteins placed by automatic annotation (unreviewed entries).

Sub-pathway: L-homocysteine from S-adenosyl-L-homocysteine
Step 1 of 1: adenosylhomocysteinase (EC 3.13.2.1). Genes: Gotri_024262 (A0A7J9DM45), Gotri_017123 (A0A7J9E6Y5), Gotri_004169 (A0A7J9F3Z3), Gotri_025078 (A0A7J9FLK2)
  S-adenosyl-L-homocysteine + H2O = L-homocysteine + adenosine [RHEA:21708]
